phosphatidylcholine biosynthesis II

Organism: Solanum pennellii
Source: SpennelliiCyc enzyme list, placed on PMN pathways by enzyme name (computationally predicted pathway/genome database)

Reaction steps:
1. S-adenosyl-L-methionine + O-phosphoethanolamine => H+ + S-adenosyl-L-homocysteine + N-methylethanolamine phosphate (EC 2.1.1.103; 2.1.1.103-RXN)
   enzyme: phosphoethanolamine N-methyltransferase, encoded by Sopen12g020550, Sopen02g017010, Sopen03g037690, Sopen10g030090, Sopen06g026240
2. S-adenosyl-L-methionine + N-methylethanolamine phosphate => H+ + N-dimethylethanolamine phosphate + S-adenosyl-L-homocysteine (EC 2.1.1.103; RXN-5642)
   no enzyme is linked to this step in the database
3. S-adenosyl-L-methionine + N-dimethylethanolamine phosphate => H+ + phosphocholine + S-adenosyl-L-homocysteine (EC 2.1.1.103; RXN-5643)
   no enzyme is linked to this step in the database
4. H+ + phosphocholine + CTP => CDP-choline + diphosphate (EC 2.7.7.15; 2.7.7.15-RXN)
   enzyme: CTP:phosphocholine cytidylyltransferase, encoded by Sopen02g017570
5. a 1,2-diacyl-sn-glycerol + CDP-choline => a phosphatidylcholine + CMP + H+ (EC 2.7.8.2; RXN-5781)
   enzyme: diacylglycerol cholinephosphotransferase, encoded by Sopen03g035650, Sopen05g006220, Sopen06g025420

Genes (9): Sopen12g020550, Sopen02g017010, Sopen03g037690, Sopen10g030090, Sopen06g026240, Sopen02g017570, Sopen03g035650, Sopen05g006220, Sopen06g025420

Identifier: PWY4FS-2
Pathway class: Phosphatidylcholine Biosynthesis
Evidence in the reference record: experimental
References: PMID 11115895, 16666464, 16666397, 7998981

Summary (from the reference record of this pathway):
Phosphatidylcholine is one of the major constituents of membrane phospholipids (see superpathway of phospholipid biosynthesis II (plants)). The phosphatidylcholine biosynthetic pathways vary among different organisms. There are at least four alternative routes have been reported in plants. Two additional routes were reported in animals[PMID 438165] and bacteria[PMID 10858449]. 1) The Kennedy pathway (phosphatidylcholine biosynthesis I) depends on choline kinase and on the availability of choline. 2) The second pathway (depicted here) depends on three consecutive N-methylation steps that are carried out on phospho-bases, phosphoethanolamine, phospho-N-methylethanolamine, and phospho-N-dimethylethanolamine. 3) The third pathway (phosphatidylcholine biosynthesis III) depends on an initial N-methylation with phospho-base phosphoethanolamine, and followed by two downstream N-methylations on phosphatidyl-bases, phosphatidyl-N-methylethanolamine and phosphatidyl-N-dimethylethanolamine. In plants, phosphatidyl-N-methylethanolamine is believed to be derived from CDP-methylethanolamine, whereas in animals, it is a direct methylation product from phosphatidylethanolamine[PMID 438165]. 4) The forth pathway (phosphatidylcholine biosynthesis IV) depends on two N-methylations with phospho-base phosphoethanolamine and phospho-N-methylethanolamine, followed by a downstream N-methylation on phosphatidyl-base phosphatidyl-N-dimethylethanolamine. Radio tracer experiments with crude cell extracts suggested such a pathway in Lemna and carrot[PMID 16666464], but not in soybean. An Arabidopsis gene (AtNMT1) was isolated through functional complementation of a yeast mutant deficient in phosphatidylcholine. Assay of the AtNMT1 recombinant enzyme indicated that it catalyzes three sequential methylations of phosphoethanolamine to form phosphocholine[PMID 11115895].
